Multi-process regulation > UPR (Unfolded Protein Response) signalling > S1P/S2P-bZIP17/28 pathway
Panicum hallii, MapMan bin assignment (PLAZA 5.0)

Identifier: 27.11.2
Parent bin: Multi-process regulation > UPR (Unfolded Protein Response) signalling
Child terms with annotated genes: Multi-process regulation > UPR (Unfolded Protein Response) signalling > S1P/S2P-bZIP17/28 pathway > transcription factor protease (S1P) (1); Multi-process regulation > UPR (Unfolded Protein Response) signalling > S1P/S2P-bZIP17/28 pathway > transcription factor protease (S2P) (1); Multi-process regulation > UPR (Unfolded Protein Response) signalling > S1P/S2P-bZIP17/28 pathway > transcription factor (bZIP17/28) (2); Multi-process regulation > UPR (Unfolded Protein Response) signalling > S1P/S2P-bZIP17/28 pathway > regulatory co-chaperone (BAG7) (2)

Multi-process regulation > UPR (Unfolded Protein Response) signalling > S1P/S2P-bZIP17/28 pathway > transcription factor protease (S1P) (1):
Pahal.4G315000

Multi-process regulation > UPR (Unfolded Protein Response) signalling > S1P/S2P-bZIP17/28 pathway > transcription factor protease (S2P) (1):
Pahal.5G223400

Multi-process regulation > UPR (Unfolded Protein Response) signalling > S1P/S2P-bZIP17/28 pathway > transcription factor (bZIP17/28) (2):
- Pahal.2G467200
- Pahal.3G280200

Multi-process regulation > UPR (Unfolded Protein Response) signalling > S1P/S2P-bZIP17/28 pathway > regulatory co-chaperone (BAG7) (2):
Pahal.1G004500, Pahal.4G356900
